Pathway: Aminoacyl-tRNA biosynthesis - Vallitalea guaymasensis
KEGG pathway vgu00970
Organism: Vallitalea guaymasensis (Prokaryotes > Bacteria > Clostridia > Vallitalea)
Projected from a reference pathway through KEGG orthologs, so not all of it need apply to this organism.
Class: Genetic Information Processing > Translation

Reactions
  L-Asparaginyl-tRNA(Asn) => L-Aspartyl-tRNA(Asn). L-Asparaginyl-tRNA(Asn) + L-Glutamate + Orthophosphate + ADP <=> L-Aspartyl-tRNA(Asn) + L-Glutamine + ATP + H2O (R04212, EC 6.3.5.6). Catalysed by aspartyl-tRNA(Asn)/glutamyl-tRNA(Gln) amidotransferase subunit A: gatA (HYG85_00350); aspartyl-tRNA(Asn)/glutamyl-tRNA(Gln) amidotransferase subunit B: gatB (HYG85_00345); aspartyl-tRNA(Asn)/glutamyl-tRNA(Gln) amidotransferase subunit C: gatC (HYG85_00355).
  Glutaminyl-tRNA => L-Glutamyl-tRNA(Gln). Glutaminyl-tRNA + L-Glutamate + Orthophosphate + ADP <=> L-Glutamyl-tRNA(Gln) + L-Glutamine + ATP + H2O (R03905, EC 6.3.5.7). Catalysed by aspartyl-tRNA(Asn)/glutamyl-tRNA(Gln) amidotransferase subunit A: gatA; aspartyl-tRNA(Asn)/glutamyl-tRNA(Gln) amidotransferase subunit B: gatB; aspartyl-tRNA(Asn)/glutamyl-tRNA(Gln) amidotransferase subunit C: gatC.

Other genes on the map
  HYG85_11360: tRNA-Ala [K14218]
  HYG85_15320: tRNA-Ala [K14218]
  HYG85_06640: tRNA-Arg [K14219]
  HYG85_10445: tRNA-Arg [K14219]
  HYG85_11905: tRNA-Arg [K14219]
  HYG85_15370: tRNA-Arg [K14219]
  HYG85_15800: tRNA-Arg [K14219]
  HYG85_11375: tRNA-Asn [K14220]
  HYG85_15330: tRNA-Asn [K14220]
  HYG85_15810: tRNA-Asn [K14220]
  HYG85_01340: tRNA-Asp [K14221]
  HYG85_10750: tRNA-Asp [K14221]
  HYG85_15350: tRNA-Asp [K14221]
  HYG85_11390: tRNA-Cys [K14222]
  HYG85_06630: tRNA-Gln [K14223]
  HYG85_12395: tRNA-Gln [K14223]
  HYG85_11380: tRNA-Glu [K14224]
  HYG85_15335: tRNA-Glu [K14224]
  HYG85_06645: tRNA-Gly [K14225]
  HYG85_12385: tRNA-Gly [K14225]
  HYG85_12390: tRNA-Gly [K14225]
  HYG85_15710: tRNA-Gly [K14225]
  HYG85_06635: tRNA-His [K14226]
  HYG85_11355: tRNA-Ile [K14227]
  HYG85_15315: tRNA-Ile [K14227]
  HYG85_06620: tRNA-Leu [K14228]
  HYG85_12375: tRNA-Leu [K14228]
  HYG85_15365: tRNA-Leu [K14228]
  HYG85_15790: tRNA-Leu [K14228]
  HYG85_23150: tRNA-Leu [K14228]
  HYG85_06625: tRNA-Lys [K14229]
  HYG85_10780: tRNA-Lys [K14229]
  HYG85_15795: tRNA-Lys [K14229]
  HYG85_01330: tRNA-Met [K14230]
  HYG85_10770: tRNA-Met [K14230]
  HYG85_11340: tRNA-Met [K14230]
  HYG85_11395: tRNA-Met [K14230]
  HYG85_15345: tRNA-Ile [K14230]
  HYG85_10775: tRNA-Phe [K14231]
  HYG85_12380: tRNA-Phe [K14231]
  HYG85_06650: tRNA-Pro [K14232]
  HYG85_15355: tRNA-Pro [K14232]
  HYG85_15805: tRNA-Pro [K14232]
  HYG85_10730: tRNA-Ser [K14233]
  HYG85_12080: tRNA-Ser [K14233]
  HYG85_15295: tRNA-Ser [K14233]
  HYG85_15300: tRNA-Ser [K14233]
  HYG85_01135: tRNA-Thr [K14234]
  HYG85_10760: tRNA-Thr [K14234]
  HYG85_15340: tRNA-Thr [K14234]
  HYG85_01345: tRNA-Trp [K14235]
  HYG85_10765: tRNA-Tyr [K14236]
  HYG85_12370: tRNA-Tyr [K14236]
  HYG85_01335: tRNA-Val [K14237]
  HYG85_10755: tRNA-Val [K14237]
  HYG85_15360: tRNA-Val [K14237]
  HYG85_17630: tRNA-Sec [K14238]
